Organism: Chondrus crispus
Source: MapMan bin assignment (Mercator4 X4, Ensembl Plants 39)

Genes assigned to this bin (1):
- CHC_T00000070001 (hypothetical protein)

MapMan bin: Cytoskeleton > actin and tubulin folding > post-CCT Tubulin folding pathway > TFC tubulin folding cofactors > TFC-E cofactor
Identifier: 20.3.3.1.5
Parent bin: Cytoskeleton > actin and tubulin folding > post-CCT Tubulin folding pathway > TFC tubulin folding cofactors
